Path2Models BMID000000141011: Biotin metabolism
Organism: Nasonia vitripennis
4 reactions and 2 genes.
The model assigns no subsystems; reactions are grouped by the KEGG pathway of their KEGG reaction, so a group may be only a fragment of its pathway. Arrows are two-way because the pipeline did not curate directions.

1. biotin:CoA ligase (AMP-forming), EC 6.2.1.11, 6.3.4.10, 6.3.4.11, 6.3.4.15, 6.3.4.9
   H(+) + ATP + biotin ⇌ diphosphate(3-) + biotinyl-5'-AMP  (intracellular)
   Genes: Hcs

2. Biotinyl-5'-AMP:apo-[carboxylase] ligase (AMP-forming), EC 6.3.4.10, 6.3.4.11, 6.3.4.15, 6.3.4.9
   H(+) + AMP + Holo-[carboxylase] ⇌ biotinyl-5'-AMP + Apo-[carboxylase]  (intracellular)
   Genes: Hcs

3. glutaryl-[acp]-methyl-ester:malonyl-[acyl-carrier protein] C-acyltransferase (decarboxylating), EC 2.3.1.179, 2.3.1.41
   CO(2) + holo-[acyl-carrier protein] + 3-Ketopimeloyl-[acp] methyl ester ⇌ carboxyacetyl-[acyl-carrier protein] + Glutaryl-[acp] methyl ester  (intracellular)
   Genes: LOC100121061

4. malonyl-[acyl-carrier protein]-methyl-ester:malonyl-[acyl-carrier protein] C-acyltransferase, EC 2.3.1.179, 2.3.1.41
   CO(2) + holo-[acyl-carrier protein] + 3-Ketoglutaryl-[acp] methyl ester ⇌ carboxyacetyl-[acyl-carrier protein] + Malonyl-[acp] methyl ester  (intracellular)
   Genes: LOC100121061